Organism: Nocardioides caeni. Proteins placed by automatic annotation (unreviewed entries).

Member: trehalose-phosphatase (EC 3.1.3.12). Genes: otsB (E9934_12095, A0A4S8NAX3)
  alpha,alpha-trehalose 6-phosphate + H2O = alpha,alpha-trehalose + phosphate [RHEA:23420]

Pathway: trehalose biosynthesis (glycan biosynthesis) in Nocardioides caeni.
